NAD(+) biosynthesis in Diutina rugosa

Class: Cofactor biosynthesis. Proteins placed by automatic annotation (unreviewed entries).

Sub-pathway: nicotinate D-ribonucleotide from nicotinate
Step 1 of 1: nicotinate phosphoribosyltransferase (EC 6.3.4.21). Genes: DIURU_005301 (A0A642UDX8)
  5-phospho-alpha-D-ribose 1-diphosphate + nicotinate + ATP + H2O = nicotinate beta-D-ribonucleotide + ADP + phosphate + diphosphate [RHEA:36163]

Sub-pathway: quinolinate from L-kynurenine
Step 1 of 3: kynurenine 3-monooxygenase (EC 1.14.13.9). Genes: BNA4 (DIURU_003335, A0A642UPX8)
  L-kynurenine + NADPH + O2 + H(+) = 3-hydroxy-L-kynurenine + NADP(+) + H2O [RHEA:20545]
Step 2 of 3: kynureninase (EC 3.7.1.3). Genes: BNA5 (DIURU_005424, A0A642UDN3)
  L-kynurenine + H2O = anthranilate + L-alanine + H(+) [RHEA:16813]
  3-hydroxy-L-kynurenine + H2O = 3-hydroxyanthranilate + L-alanine + H(+) [RHEA:25143]
Step 3 of 3: 3-hydroxyanthranilate 3,4-dioxygenase (EC 1.13.11.6). Genes: BNA1 (DIURU_002220, A0A642UQZ2)
  3-hydroxyanthranilate + O2 = (2Z,4Z)-2-amino-3-carboxymuconate 6-semialdehyde [RHEA:17953]

Sub-pathway: nicotinate D-ribonucleotide from quinolinate
Step 1 of 1: nicotinate-nucleotide diphosphorylase (carboxylating) (EC 2.4.2.19). Genes: DIURU_003661 (A0A642UKK8)
  nicotinate beta-D-ribonucleotide + CO2 + diphosphate = quinolinate + 5-phospho-alpha-D-ribose 1-diphosphate + 2 H(+) [RHEA:12733]

Sub-pathway: deamido-NAD(+) from nicotinate D-ribonucleotide
Step 1 of 1: nicotinate-nucleotide adenylyltransferase (EC 2.7.7.18); nicotinamide-nucleotide adenylyltransferase (EC 2.7.7.1). Genes: DIURU_005297 (A0A642UDX3)
  nicotinate beta-D-ribonucleotide + ATP + H(+) = deamido-NAD(+) + diphosphate [RHEA:22860]
  beta-nicotinamide D-ribonucleotide + ATP + H(+) = diphosphate + NAD(+) [RHEA:21360]

Sub-pathway: NAD(+) from deamido-NAD(+) (L-Gln route)
Step 1 of 1: NAD(+) synthase (glutamine-hydrolyzing) (EC 6.3.5.1). Genes: DIURU_002611 (A0A642UPI7)
  deamido-NAD(+) + L-glutamine + ATP + H2O = L-glutamate + AMP + diphosphate + NAD(+) + H(+) [RHEA:24384]
